Malonyl-CoA biosynthesis in Cyphellophora attinorum

Class: Lipid metabolism. Proteins placed by automatic annotation (unreviewed entries).

Sub-pathway: malonyl-CoA from acetyl-CoA
Step 1 of 1: biotin carboxylase (EC 6.3.4.14); acetyl-CoA carboxylase (EC 6.4.1.2). Genes: AB675_978 (A0A0N1HHI7)
  N(6)-biotinyl-L-lysyl-[protein] + hydrogencarbonate + ATP = N(6)-carboxybiotinyl-L-lysyl-[protein] + ADP + phosphate + H(+) [RHEA:13501]
  hydrogencarbonate + acetyl-CoA + ATP = malonyl-CoA + ADP + phosphate + H(+) [RHEA:11308]
